LPS O-antigen biosynthesis in Alkalilimnicola ehrlichii MLHE-1

Class: Bacterial outer membrane biogenesis. Proteins placed by automatic annotation (unreviewed entries).

Member: dTDP-4-dehydrorhamnose reductase (EC 1.1.1.133). Genes: Mlg_2318 (Q0A679)
  dTDP-beta-L-rhamnose + NADP(+) = dTDP-4-dehydro-beta-L-rhamnose + NADPH + H(+) [RHEA:21796]
